Pasteurella sp. PK-2025 C22980love1gingivaPast
==============================================

Carbohydrate-active enzymes of this genome, by CAZy family (locus or protein name [GenBank protein]).
Taxonomy ID: 3413133
Lineage: cellular organisms; Bacteria; Pseudomonadati; Pseudomonadota; Gammaproteobacteria; Pasteurellales; Pasteurellaceae; Pasteurella; unclassified Pasteurella
Glycoside Hydrolases (GH) in 13 proteins; GlycosylTransferases (GT) in 40 proteins; Carbohydrate Esterases (CE) in 2 proteins; Carbohydrate-Binding Modules (CBM) in 5 proteins

GH3 (1): ACPEEJ_06475 (NagZ) [XRJ73425.1]
GH23 (3): ACPEEJ_11165 (MltC) [XRJ74272.1]; ACPEEJ_07910 [XRJ75696.1]; ACPEEJ_06615 (MltF) [XRJ73453.1]
GH24 (3): ACPEEJ_07570 [XRJ73626.1]; ACPEEJ_01135 [XRJ74710.1]; ACPEEJ_05565 [XRJ75521.1]
GH77 (1): ACPEEJ_03820 (MalQ) [XRJ75199.1]
GH102 (1): ACPEEJ_07735 (MltA) [XRJ73653.1]
GH103 (1): ACPEEJ_03765 [XRJ75188.1]
GHnc (1): ACPEEJ_11280 [XRJ74293.1]
GT1 (1): ACPEEJ_07640 [XRJ73639.1]
GT2 (6): ACPEEJ_11565 [XRJ74347.1]; ACPEEJ_09890 [XRJ74048.1]; ACPEEJ_03755 [XRJ75186.1]; ACPEEJ_08810 [XRJ73847.1]; ACPEEJ_05105 [XRJ75435.1]; ACPEEJ_03760 [XRJ75187.1]
GT4 (7): ACPEEJ_00090 [XRJ74517.1]; ACPEEJ_07630 [XRJ73637.1]; ACPEEJ_02165 [XRJ74896.1]; ACPEEJ_00095 [XRJ74518.1]; ACPEEJ_02160 [XRJ74895.1]; ACPEEJ_02140 [XRJ74891.1]; ACPEEJ_07635 [XRJ73638.1]
GT5 (1): ACPEEJ_03840 (GlgA) [XRJ75203.1]
GT8 (1): ACPEEJ_11070 [XRJ74253.1]
GT9 (5): ACPEEJ_00070 [XRJ74513.1]; ACPEEJ_11045 [XRJ74248.1]; ACPEEJ_09165 (RfaC) [XRJ73910.1]; ACPEEJ_09160 (WaaF) [XRJ73909.1]; ACPEEJ_08685 [XRJ73824.1]
GT19 (1): ACPEEJ_01360 (LpxB) [XRJ75634.1]
GT25 (4): ACPEEJ_00085 (fragment) [XRJ74516.1]; ACPEEJ_00075 [XRJ74514.1]; ACPEEJ_03745 [XRJ75184.1]; ACPEEJ_00080 (fragment) [XRJ74515.1]
GT28 (1): ACPEEJ_06985 (MurG) [XRJ73523.1]
GT30 (1): ACPEEJ_08815 (WaaA) [XRJ73848.1]
GT32 (1): ACPEEJ_01835 [XRJ74836.1]
GT35 (1): ACPEEJ_03845 [XRJ75204.1]
GT41 (1): ACPEEJ_09850 [XRJ74040.1]
GT51 (4): ACPEEJ_07920 (MtgA) [XRJ73683.1]; ACPEEJ_12040 [XRJ74435.1]; ACPEEJ_06315 (MrcB) [XRJ73394.1]; ACPEEJ_04255 (PbpC) [XRJ75662.1]
GT52 (1): ACPEEJ_03740 [XRJ75183.1]
GT119 (2): ACPEEJ_06990 (FtsW) [XRJ73524.1]; ACPEEJ_08545 (RodA) [XRJ73799.1]
GT121 (1): ACPEEJ_11815 [XRJ74397.1]
GT129 (1): ACPEEJ_03750 [XRJ75185.1]
CE9 (1): ACPEEJ_05770 (NagA) [XRJ75560.1]
CE11 (1): ACPEEJ_06955 (LpxC) [XRJ73518.1]
CBM48+GH13 (2): ACPEEJ_03830 (GlgX) [XRJ75201.1]; ACPEEJ_03825 (GlgB) [XRJ75200.1]
CBM50 (1): ACPEEJ_08065 (LysM) [XRJ73709.1]
CBM50+CBM50 (2): ACPEEJ_02310 [XRJ74918.1]; ACPEEJ_09455 (NlpD) [XRJ73964.1]